EMBL GEMs Salinisphaera shabanensis E1L3A: Carbohydrates and related molecules
Organism: Salinisphaera shabanensis E1L3A
8 reactions and 6 genes.
The model file names no subsystems; reactions are grouped by the subsystem or pathway that their identifiers have in BiGG, VMH, KEGG or MetaCyc, so a group may be only a fragment of its pathway.

1. Aldehyde dehydrogenase  propanal  NAD
   H2O + NAD+ + Propanal → 2 H+ + NADH + Propionate (n-C3:0)  (cytosol)
   Genes: WP_006912929.1 or WP_006914841.1

2. Aldehyde dehydrogenase  aminoacetaldehyde  NAD
   H2O + NAD+ + Aminoacetaldehyde → Glycine + H+ + NADH  (cytosol)
   Genes: WP_006912929.1 or WP_006914841.1

3. Aldehyde dehydrogenase  hexanal  NAD, EC 1.2.1.3, 1.2.1.36, 1.2.1.48
   H2O + NAD+ + Hexanal → 2 H+ + Hexanoate (n-C6:0) + NADH  (cytosol)
   Genes: WP_006912929.1 or WP_006914841.1

4. Arabinose reductase, EC 1.1.1.2, 1.1.1.21
   L-Arabinose + H+ + NADPH ⇌ NADP+ + L Arabinitol  (cytosol)
   Genes: WP_006915506.1

5. FORAMD, EC 3.5.1.49
   H2O + Formamide → Formate + Ammonium  (cytosol)
   Genes: WP_006912864.1

6. Glyoxalate carboligase, EC 4.1.1.47
   2 Glyoxylate + H+ → CO2 + 2 Hydroxy 3 oxopropanoate  (cytosol)

7. 2 hydroxy 3 oxopropionate reductase  NAD, EC 1.1.1, 1.1.1.60
   (R)-Glycerate + NAD+ ⇌ H+ + NADH + 2 Hydroxy 3 oxopropanoate  (cytosol)
   Genes: WP_006913953.1

8. Tartrate decarboxylase, EC 4.1.1.73
   H+ + L-tartrate → CO2 + (R)-Glycerate  (cytosol)
   Genes: WP_006912124.1

Genes: WP_006912929.1, WP_006914841.1, WP_006915506.1, WP_006912864.1, WP_006913953.1, WP_006912124.1